# RNA biosynthesis > transcriptional regulation > Homeobox  transcription factor superfamily > transcription factor (HD-ZIP IV)

Organism: Olea europaea
Source: MapMan bin assignment (PLAZA 5.0)

Genes assigned to this bin (21):
Oeu012690.1, Oeu012691.1, Oeu014692.1, Oeu017066.1, Oeu019139.1, Oeu019561.1, Oeu020126.1, Oeu021664.1, Oeu023015.1, Oeu023537.1, Oeu025061.2, Oeu028865.1, Oeu031881.1, Oeu033508.1, Oeu036749.1, Oeu041903.1, Oeu050737.1, Oeu051190.1, Oeu058731.1, Oeu059535.1, Oeu059557.1

Identifier: 15.5.3.3
Parent bin: RNA biosynthesis > transcriptional regulation > Homeobox  transcription factor superfamily
